# RNA processing > RNA 3'-end processing > mRNA polyadenylation > Cleavage and Polyadenylation Specificity Factor (CPSF) complex > component Fip1

Organism: Hordeum vulgare
Source: MapMan bin assignment (PLAZA 5.0)

Genes assigned to this bin (1):
- Horvu_MOREX_4H01G058800

Identifier: 16.3.1.2.6
Parent bin: RNA processing > RNA 3'-end processing > mRNA polyadenylation > Cleavage and Polyadenylation Specificity Factor (CPSF) complex
